Organism: Thermoflavifilum thermophilum. Proteins placed by automatic annotation (unreviewed entries).

Member: methylisocitrate lyase (EC 4.1.3.30). Genes: prpB (SAMN05660895_0377, A0A1I7N259)
  (2S,3R)-3-hydroxybutane-1,2,3-tricarboxylate = pyruvate + succinate [RHEA:16809]

Pathway: propanoate degradation (organic acid metabolism) in Thermoflavifilum thermophilum.
